Organism: Medicago truncatula
Source: PlantRegMap
Method: promoter motif matches that lie in conserved elements or pass the FunTFBS conservation filter

Targets with a functional binding site (FunTFBS) (63):
Medtr0009s0240 Medtr0018s0260 Medtr1g014710 Medtr1g019360 Medtr1g019760 Medtr1g038890 Medtr1g062510 Medtr1g068930 Medtr1g080472 Medtr1g090780 Medtr1g114110 Medtr2g007990 Medtr2g013310 Medtr2g023980 Medtr2g037690 Medtr2g062660 Medtr2g094530 Medtr2g096100 Medtr2g104750 Medtr3g014608 Medtr3g037390 Medtr3g064930 Medtr3g065570 Medtr3g072330 Medtr3g080080
Medtr3g088795 Medtr3g090900 Medtr3g092780 Medtr3g095210 Medtr3g096555 Medtr4g008540 Medtr4g011020 Medtr4g012875 Medtr4g064020 Medtr4g064983 Medtr4g075640 Medtr4g085550 Medtr4g086190 Medtr4g086220 Medtr4g088760 Medtr4g088770 Medtr4g104360 Medtr4g105020 Medtr4g107940 Medtr4g108880 Medtr4g109340 Medtr4g112570 Medtr4g112580 Medtr4g134780 Medtr5g037460
Medtr5g072020 Medtr7g007010 Medtr7g010970 Medtr7g078550 Medtr7g108730 Medtr7g109350 Medtr7g116890 Medtr7g118290 Medtr8g019650 Medtr8g024260 Medtr8g063500 Medtr8g099795 Medtr8g099945

Targets with a motif in a conserved element (225):
Medtr0009s0120, Medtr0082s0150, Medtr0147s0080, Medtr0153s0020, Medtr0179s0050, Medtr0182s0050, Medtr1g009980, Medtr1g010140, Medtr1g012620, Medtr1g037460, Medtr1g040995, Medtr1g041585, Medtr1g041800, Medtr1g041810, Medtr1g046250, Medtr1g046500, Medtr1g046730, Medtr1g051175, Medtr1g060620, Medtr1g062200, Medtr1g069465, Medtr1g076500, Medtr1g077000, Medtr1g082760, Medtr1g083730,
Medtr1g083960, Medtr1g085610, Medtr1g087330, Medtr1g087520, Medtr1g096200, Medtr1g097440, Medtr1g102360, Medtr1g102720, Medtr1g107395, Medtr1g107490, Medtr1g108410, Medtr1g109350, Medtr1g110220, Medtr1g112810, Medtr1g113980, Medtr1g115240, Medtr1g116370, Medtr1g485020, Medtr1g492910, Medtr2g005760, Medtr2g006520, Medtr2g007540, Medtr2g010460, Medtr2g011690, Medtr2g014340,
Medtr2g019150, Medtr2g019630, Medtr2g024060, Medtr2g025520, Medtr2g054380, Medtr2g058870, Medtr2g063460, Medtr2g071740, Medtr2g071760, Medtr2g080010, Medtr2g083800, Medtr2g093685, Medtr2g096330, Medtr2g096640, Medtr2g435540, Medtr2g436400, Medtr2g438220, Medtr3g023760, Medtr3g024170, Medtr3g024190, Medtr3g025970, Medtr3g031830, Medtr3g051190, Medtr3g051310, Medtr3g064940,
Medtr3g064980, Medtr3g072020, Medtr3g077340, Medtr3g086910, Medtr3g088410, Medtr3g090940, Medtr3g093700, Medtr3g093710, Medtr3g093970, Medtr3g095840, Medtr3g100230, Medtr3g101720, Medtr3g101780, Medtr3g102870, Medtr3g103300, Medtr3g104390, Medtr3g104600, Medtr3g104700, Medtr3g105200, Medtr3g106700, Medtr3g106710, Medtr3g108700, Medtr3g109922, Medtr3g110395, Medtr3g112190,
Medtr3g113920, Medtr3g114460, Medtr3g116760, Medtr3g117330, Medtr3g435480, Medtr3g464580, Medtr3g466460, Medtr4g007130, Medtr4g026430, Medtr4g027050, Medtr4g029540, Medtr4g035980, Medtr4g036040, Medtr4g036620, Medtr4g053530, Medtr4g056600, Medtr4g061827, Medtr4g061920, Medtr4g063040, Medtr4g063200, Medtr4g063240, Medtr4g063275, Medtr4g063280, Medtr4g063570, Medtr4g063705,
Medtr4g064750, Medtr4g070240, Medtr4g071030, Medtr4g071120, Medtr4g071180, Medtr4g071435, Medtr4g072990, Medtr4g077590, Medtr4g080083, Medtr4g080350, Medtr4g082060, Medtr4g082310, Medtr4g085990, Medtr4g088150, Medtr4g103290, Medtr4g108590, Medtr4g113600, Medtr4g116190, Medtr4g118845, Medtr4g124080, Medtr4g124790, Medtr4g125600, Medtr4g132940, Medtr4g132950, Medtr4g134220,
Medtr5g012900, Medtr5g015090, Medtr5g020080, Medtr5g023150, Medtr5g024180, Medtr5g026960, Medtr5g032070, Medtr5g061700, Medtr5g066490, Medtr5g076960, Medtr5g078290, Medtr5g078330, Medtr5g081880, Medtr5g084930, Medtr5g085380, Medtr5g088940, Medtr5g089490, Medtr5g093945, Medtr5g094005, Medtr5g096570, Medtr5g098977, Medtr6g004770, Medtr6g013530, Medtr6g017180, Medtr6g017185,
Medtr6g017260, Medtr6g024090, Medtr6g024145, Medtr6g033430, Medtr6g040060, Medtr6g086805, Medtr6g088500, Medtr6g466300, Medtr7g011160, Medtr7g021190, Medtr7g028975, Medtr7g050415, Medtr7g067540, Medtr7g070220, Medtr7g075220, Medtr7g080030, Medtr7g086370, Medtr7g087760, Medtr7g096990, Medtr7g099200, Medtr7g099610, Medtr7g099830, Medtr7g100335, Medtr7g101070, Medtr7g106760,
Medtr7g111500, Medtr7g114020, Medtr7g451260, Medtr8g028150, Medtr8g028230, Medtr8g030670, Medtr8g035910, Medtr8g037315, Medtr8g042360, Medtr8g044980, Medtr8g046260, Medtr8g058563, Medtr8g059015, Medtr8g059760, Medtr8g059770, Medtr8g073345, Medtr8g077860, Medtr8g079482, Medtr8g088420, Medtr8g093460, Medtr8g095370, Medtr8g096700, Medtr8g103480, Medtr8g103900, Medtr8g461030

Regulon: Medtr7g029400 targets
